Organism: Thermosulfurimonas dismutans. Proteins placed by automatic annotation (unreviewed entries).

Sub-pathway: (S)-tetrahydrodipicolinate from L-aspartate
Step 1 of 4: aspartate kinase (EC 2.7.2.4). Genes: TDIS_0932 (A0A179D4N7)
  L-aspartate + ATP = 4-phospho-L-aspartate + ADP [RHEA:23776]
Step 2 of 4: aspartate-semialdehyde dehydrogenase (EC 1.2.1.11). Genes: asd (TDIS_0469, A0A179D694)
  L-aspartate 4-semialdehyde + phosphate + NADP(+) = 4-phospho-L-aspartate + NADPH + H(+) [RHEA:24284]
Step 3 of 4: 4-hydroxy-tetrahydrodipicolinate synthase (EC 4.3.3.7). Genes: dapA (TDIS_0018, A0A179D5X3)
  L-aspartate 4-semialdehyde + pyruvate = (2S,4S)-4-hydroxy-2,3,4,5-tetrahydrodipicolinate + H2O + H(+) [RHEA:34171]
Step 4 of 4: 4-hydroxy-tetrahydrodipicolinate reductase (EC 1.17.1.8). Genes: dapB (TDIS_0016, A0A179D7B6)
  (S)-2,3,4,5-tetrahydrodipicolinate + NADP(+) + H2O = (2S,4S)-4-hydroxy-2,3,4,5-tetrahydrodipicolinate + NADPH + H(+) [RHEA:35331]
  (S)-2,3,4,5-tetrahydrodipicolinate + NAD(+) + H2O = (2S,4S)-4-hydroxy-2,3,4,5-tetrahydrodipicolinate + NADH + H(+) [RHEA:35323]

Sub-pathway: LL-2,6-diaminopimelate from (S)-tetrahydrodipicolinate (aminotransferase route)
Step 1 of 1: LL-diaminopimelate aminotransferase (EC 2.6.1.83). Genes: TDIS_1296 (A0A179D4E9)
  (2S,6S)-2,6-diaminopimelate + 2-oxoglutarate = (S)-2,3,4,5-tetrahydrodipicolinate + L-glutamate + H2O + H(+) [RHEA:23988]

Sub-pathway: DL-2,6-diaminopimelate from LL-2,6-diaminopimelate
Step 1 of 1: diaminopimelate epimerase (EC 5.1.1.7). Genes: dapF (TDIS_0019, A0A179D6T6)
  (2S,6S)-2,6-diaminopimelate = meso-2,6-diaminopimelate [RHEA:15393]

Sub-pathway: L-lysine from DL-2,6-diaminopimelate
Step 1 of 1: diaminopimelate decarboxylase (EC 4.1.1.20). Genes: lysA (TDIS_0959, A0A179D4Y5)
  meso-2,6-diaminopimelate + H(+) = L-lysine + CO2 [RHEA:15101]

Pathway: L-lysine biosynthesis via DAP pathway (amino-acid biosynthesis) in Thermosulfurimonas dismutans.
